One subsystem of AGORA2 Leuconostoc gelidum KCTC 3527, a genome-scale metabolic model of Leuconostoc gelidum KCTC 3527, version 2.01: 4 reactions and 9 genes.
Reactions are grouped by the subsystem they have in other AGORA2 strains.

- NAD+ + All-trans-Retinol ⇌ H+ + NADH + All-trans-Retinal in the cytoplasm. Retinol Dehydrogenase (All-Trans) (EC 1.1.1.1, 1.1.1.105), encoded by WP_010015354.1 or EUI_RS0102990 or EUI_RS0102500 or WP_010015634.1 or WP_010016765.1.
- All-trans-Retinol ⇌ 11-cis-retinol in the cytoplasm. Retinol Isomerase (11-Cis) (EC 5.2.1.7), encoded by WP_010015682.1 or WP_010016198.1.
- Palmitoyl-CoA (n-C16:0CoA) + 11-cis-retinol ⇌ 11-Cis-Retinyl-Palmitate + CoA in the cytoplasm. Long-Chain-Alcohol O-Fatty-Acyltransferase (EC 2.3.1.75, 2.3.1.76, 2.3.1.135), encoded by WP_010687844.1 or EUI_RS0108985.
- Acyl coenzyme A + All-trans-Retinol ⇌ Retinyl Ester + CoA + H+ in the cytoplasm. Acyl-CoA:retinol O-acyltransferase, encoded by EUI_RS0108985 or WP_010687844.1.

Subsystem: Vitamin A metabolism